# Pentose and glucuronate interconversions - Oculina patagonica
KEGG pathway opg00040
Organism: Oculina patagonica
Projected from a reference pathway through KEGG orthologs, so not all of it need apply to this organism.
Only part of this genome's gene assignments is listed here.
Class: Metabolism > Carbohydrate metabolism

Reactions:
  UDP-glucose <=> UDP-glucuronate. UDP-glucose + H2O + 2 NAD+ <=> UDP-glucuronate + 2 NADH + 2 H+ (R00286, EC 1.1.1.22). Catalysed by UDPglucose 6-dehydrogenase: LOC144657249 (144657249).
  D-Glucuronate <=> L-Gulonate. L-Gulonate + NADP+ <=> D-Glucuronate + NADPH + H+ (R01481, EC 1.1.1.2). Catalysed by alcohol dehydrogenase (NADP+): LOC144639413 (144639413).
  D-Xylulose <=> D-Xylulose 5-phosphate. ATP + D-Xylulose <=> ADP + D-Xylulose 5-phosphate (R01639, EC 2.7.1.17). Catalysed by xylulokinase: LOC144649034 (144649034).
  D-Arabitol <=> D-Xylulose. D-Arabitol + NADP+ <=> D-Xylulose + NADPH + H+ (R07143, EC 1.1.1.287). Catalysed by D-arabinitol dehydrogenase (NADP+): LOC144648869 (144648869), LOC144650778 (144650778).
  D-Arabitol <=> D-Ribulose. D-Arabitol + NADP+ <=> D-Ribulose + NADPH + H+ (R07144, EC 1.1.1.287). Catalysed by D-arabinitol dehydrogenase (NADP+): LOC144648869, LOC144650778.
